Organism: Shewanella maritima. Proteins placed by automatic annotation (unreviewed entries).

Sub-pathway: sn-glycerol 3-phosphate from glycerol
Step 1 of 1: glycerol kinase (EC 2.7.1.30). Genes: glpK (EXU30_11955, A0A411PIA3)
  glycerol + ATP = sn-glycerol 3-phosphate + ADP + H(+) [RHEA:21644]

Pathway: glycerol degradation via glycerol kinase pathway (polyol metabolism) in Shewanella maritima.
